Organism: Zea mays M37W
Source: MaizeGDB_E2P2_M37W E2P2 pathway table (computationally predicted pathway/genome database)

Reactions in order:
1. an acyl-[acyl-carrier protein] + H2O => a fatty acid + a soluble [acyl-carrier protein] + H+ (EC 3.1.2.14)
   enzyme: oleoyl-[acyl-carrier-protein] hydrolase, encoded by Zm00032ab098110, Zm00032ab105660, Zm00032ab281770, Zm00032ab288770, Zm00032ab332140, Zm00032ab332400, Zm00032ab374720, Zm00032ab393360, Zm00032ab402310, Zm00032ab453090

Genes (10): Zm00032ab098110, Zm00032ab105660, Zm00032ab281770, Zm00032ab288770, Zm00032ab332140, Zm00032ab332400, Zm00032ab374720, Zm00032ab393360, Zm00032ab402310, Zm00032ab453090

Pathway name: acyl-[acyl-carrier protein] thioesterase pathway

Identifier: PWY-5142
Synonyms: acyl-ACP thioesterase pathway; acyl-[acp] thioesterase pathway
Pathway class: Fatty Acid and Lipid Biosynthesis
Linked pathways: a fatty acid -> long-chain fatty acid activation
Evidence in the reference record: computational

Summary (from the reference record of this pathway):
Acyl-ACP thioesterase releases free fatty acids from Acyl-ACPs, synthesized from de novo fatty acid biosynthesis (see fatty acid elongation -- saturated). The reaction terminates fatty acid biosynthesis. In plants, fatty acid biosynthesis occurs in the plastid and thus requires plastid-localized acyl-ACP thioesterases. The main products of acyl-ACP thioesterase are oleate (C18:0) and to a lesser extent palmitate (C16:0) in the vegetative tissues of all plants. The released free fatty acids are re-esterified to coenzyme A in the plastid envelope and exported out of plastid. There are two isoforms of acyl-ACP thioesterase, FatA and FatB. Substrate specificity of these isoforms determines the chain length and level of saturated fatty acids in plants. The highest activity of FatA is with C18:1-ACP. FatA has very low activities towards other acyl-ACPs when compared with C18:1-ACP. FatB has highest activity with C16:0-ACP. It also has significant high activity with C18:1-ACP, followed by C18:0-ACP and C16:1-ACP. Kinetics studies of FatA and FatB indicate that their substrate specificities with different acyl-ACPs came from the Kcat values, rather than from Km. Km values of the two isoforms with different substrates are similar, in the micromolar order. Domain swapping of FatA and FatB indicates the N-terminus of the isoforms determines their substrate specificities[PMID 12061798]. For those plants which predominantly accumulate medium-chain length saturated fatty acids in seeds, they evolved with specialized FatB and/or FatA thioesterases[PMID 11337402]. For example, laurate (12:0) is the predominant seed oil in coconut. Correspondingly, the medium-chain specific acyl-ACP thioesterase activity was detected in coconut seeds.
